Enzyme classification > EC_6 ligases > EC_6.2 ligase forming carbon-sulfur bond
Malus domestica, MapMan bin assignment (PLAZA 5.0)

Identifier: 50.6.2
Parent bin: Enzyme classification > EC_6 ligases

Genes assigned to this bin (5):
- MD10G1085400
- MD09G1286100
- MD05G1070800
- MD06G1106100
- MD14G1128200
